One subsystem of AGORA2 Neglecta timonensis DSM 102082, a genome-scale metabolic model of Neglecta timonensis DSM 102082, version 2.01: 3 reactions and 5 genes.
Reactions are grouped by the subsystem they have in other AGORA2 strains.

- H+ + (S)-lactaldehyde + NADH <-> (S)-propane-1,2-diol + NAD+ in the cytoplasm. lacaldehyde reductase (S-propane-1,2-diol forming) (EC 1.1.1.77), encoded by fucO [BN3911_RS04115].
- 2-phosphonatoglycolate(3-) + H2O -> glycolate + phosphate in the cytoplasm. Phosphoglycolate Phosphatase (EC 3.1.3.18), encoded by BN3911_RS04545 or BN3911_RS01435.
- L-tartrate -> H2O + Oxaloacetate in the cytoplasm. L(+)-tartrate dehydratase (EC 4.2.1.32), encoded by BN3911_RS14225 or BN3911_RS09695.

Subsystem: Glyoxylate and dicarboxylate metabolism